GMP biosynthesis in Chryseobacterium nematophagum

Class: Purine metabolism. Proteins placed by automatic annotation (unreviewed entries).

Sub-pathway: GMP from XMP (L-Gln route)
Step 1 of 1: GMP synthase (glutamine-hydrolyzing) (EC 6.3.5.2). Genes: guaA (D1632_09220, A0A3M7LCH9)
  XMP + L-glutamine + ATP + H2O = GMP + L-glutamate + AMP + diphosphate + 2 H(+) [RHEA:11680]
